5-phospho-alpha-D-ribose 1-diphosphate biosynthesis in Qipengyuania soli

Class: Metabolic intermediate biosynthesis. Proteins placed by automatic annotation (unreviewed entries).

Sub-pathway: 5-phospho-alpha-D-ribose 1-diphosphate from D-ribose 5-phosphate (route I)
Step 1 of 1: ribose-phosphate diphosphokinase (EC 2.7.6.1). Genes: prs (IRL76_12185, A0A7S8F3S1)
  D-ribose 5-phosphate + ATP = 5-phospho-alpha-D-ribose 1-diphosphate + AMP + H(+) [RHEA:15609]
